Organism: Myroides indicus. Proteins placed by automatic annotation (unreviewed entries).

Sub-pathway: IMP from 5-formamido-1-(5-phospho-D-ribosyl)imidazole-4-carboxamide
Step 1 of 1: IMP cyclohydrolase (EC 3.5.4.10); phosphoribosylaminoimidazolecarboxamide formyltransferase (EC 2.1.2.3). Genes: purH (C8P70_12063, A0A4R7F085)
  IMP + H2O = 5-formamido-1-(5-phospho-D-ribosyl)imidazole-4-carboxamide [RHEA:18445]
  (6R)-10-formyltetrahydrofolate + 5-amino-1-(5-phospho-beta-D-ribosyl)imidazole-4-carboxamide = 5-formamido-1-(5-phospho-D-ribosyl)imidazole-4-carboxamide + (6S)-5,6,7,8-tetrahydrofolate [RHEA:22192]

Sub-pathway: N(1)-(5-phospho-D-ribosyl)glycinamide from 5-phospho-alpha-D-ribose 1-diphosphate
Step 2 of 2: phosphoribosylamine--glycine ligase (EC 6.3.4.13). Genes: purD (C8P70_11338, A0A4R7EVC7)
  5-phospho-beta-D-ribosylamine + glycine + ATP = N(1)-(5-phospho-beta-D-ribosyl)glycinamide + ADP + phosphate + H(+) [RHEA:17453]

Sub-pathway: N(2)-formyl-N(1)-(5-phospho-D-ribosyl)glycinamide from N(1)-(5-phospho-D-ribosyl)glycinamide (10-formyl THF route)
Step 1 of 1: phosphoribosylglycinamide formyltransferase 1 (EC 2.1.2.2). Genes: purN (C8P70_11924, A0A4R7EST4)
  N(1)-(5-phospho-beta-D-ribosyl)glycinamide + (6R)-10-formyltetrahydrofolate = N(2)-formyl-N(1)-(5-phospho-beta-D-ribosyl)glycinamide + (6S)-5,6,7,8-tetrahydrofolate + H(+) [RHEA:15053]

Sub-pathway: 5-amino-1-(5-phospho-D-ribosyl)imidazole from N(2)-formyl-N(1)-(5-phospho-D-ribosyl)glycinamide
Step 1 of 2: phosphoribosylformylglycinamidine synthase (EC 6.3.5.3). Genes: purL (C8P70_1168, A0A4R7EU75)
  N(2)-formyl-N(1)-(5-phospho-beta-D-ribosyl)glycinamide + L-glutamine + ATP + H2O = 2-formamido-N(1)-(5-O-phospho-beta-D-ribosyl)acetamidine + L-glutamate + ADP + phosphate + H(+) [RHEA:17129]
Step 2 of 2: phosphoribosylformylglycinamidine cyclo-ligase (EC 6.3.3.1). Genes: C8P70_11838 (A0A4V6Q0P4)
  2-formamido-N(1)-(5-O-phospho-beta-D-ribosyl)acetamidine + ATP = 5-amino-1-(5-phospho-beta-D-ribosyl)imidazole + ADP + phosphate + H(+) [RHEA:23032]

Sub-pathway: 5-amino-1-(5-phospho-D-ribosyl)imidazole-4-carboxylate from 5-amino-1-(5-phospho-D-ribosyl)imidazole (N5-CAIR route)
Step 1 of 2: 5-(carboxyamino)imidazole ribonucleotide synthase (EC 6.3.4.18). Genes: purK (C8P70_12323, A0A4R7EQN8)
  5-amino-1-(5-phospho-beta-D-ribosyl)imidazole + hydrogencarbonate + ATP = 5-carboxyamino-1-(5-phospho-D-ribosyl)imidazole + ADP + phosphate + 2 H(+) [RHEA:19317]
Step 2 of 2: 5-(carboxyamino)imidazole ribonucleotide mutase (EC 5.4.99.18). Genes: purE (C8P70_12322, A0A4V3E839)
  5-carboxyamino-1-(5-phospho-D-ribosyl)imidazole + H(+) = 5-amino-1-(5-phospho-D-ribosyl)imidazole-4-carboxylate [RHEA:13193]

Sub-pathway: 5-amino-1-(5-phospho-D-ribosyl)imidazole-4-carboxamide from 5-amino-1-(5-phospho-D-ribosyl)imidazole-4-carboxylate
Step 1 of 2: phosphoribosylaminoimidazolesuccinocarboxamide synthase (EC 6.3.2.6). Genes: C8P70_10592 (A0A4R7F2T4), purC (C8P70_10143, A0A4R7FAB1)
  5-amino-1-(5-phospho-D-ribosyl)imidazole-4-carboxylate + L-aspartate + ATP = (2S)-2-[5-amino-1-(5-phospho-beta-D-ribosyl)imidazole-4-carboxamido]succinate + ADP + phosphate + 2 H(+) [RHEA:22628]
Step 2 of 2: adenylosuccinate lyase (EC 4.3.2.2). Genes: C8P70_11557 (A0A4R7EUE9)
  N(6)-(1,2-dicarboxyethyl)-AMP = fumarate + AMP [RHEA:16853]
  (2S)-2-[5-amino-1-(5-phospho-beta-D-ribosyl)imidazole-4-carboxamido]succinate = 5-amino-1-(5-phospho-beta-D-ribosyl)imidazole-4-carboxamide + fumarate [RHEA:23920]

Pathway: IMP biosynthesis via de novo pathway (purine metabolism) in Myroides indicus.
